Pyridoxal 5'-phosphate biosynthesis in Metarhizium acridum CQMa 102

Class: Cofactor biosynthesis. Proteins placed by automatic annotation (unreviewed entries).

Member: pyridoxal 5'-phosphate synthase (glutamine hydrolyzing) (EC 4.3.3.6). Genes: MAC_07474 (E9EC76)
  aldehydo-D-ribose 5-phosphate + D-glyceraldehyde 3-phosphate + L-glutamine = pyridoxal 5'-phosphate + L-glutamate + phosphate + 3 H2O + H(+) [RHEA:31507]
